Pyruvate oxidation in Conexibacter woesei DSM 14684

Genome GCF_000025265.1 (Actinomycetota); 7 of 10 orthologous groups present.

- AcoB, Pyruvate/2-oxoglutarate/acetoin dehydrogenase complex, dehydrogenase (E1) component, beta subunit (COG0022; EC 1.2.4.1): CWOE_RS02840 (WP_081425584.1, 650 aa), CWOE_RS03725 (WP_012932232.1, 321 aa), CWOE_RS05175 (WP_012932520.1, 332 aa), CWOE_RS09685 (WP_012933421.1, 325 aa), CWOE_RS10930 (WP_012933668.1, 323 aa), CWOE_RS13705 (WP_012934218.1, 332 aa), CWOE_RS13820 (WP_012934241.1, 339 aa), CWOE_RS19705 (WP_012935400.1, 336 aa), CWOE_RS20470 (WP_012935546.1, 331 aa), CWOE_RS20480 (WP_012935548.1, 335 aa), CWOE_RS21665 (WP_012935783.1, 329 aa), CWOE_RS22070 (WP_012935863.1, 325 aa), CWOE_RS22090 (WP_012935867.1, 320 aa), CWOE_RS25440 (WP_012936531.1, 325 aa), CWOE_RS25475 (WP_012936538.1, 322 aa), CWOE_RS26175 (WP_012936672.1, 343 aa)
  N(6)-[(R)-lipoyl]-L-lysyl-[protein] + pyruvate + H(+) = N(6)-[(R)-S(8)-acetyldihydrolipoyl]-L-lysyl-[protein] + CO2
- AceF, Pyruvate/2-oxoglutarate dehydrogenase complex, dihydrolipoamide acyltransferase (E2) component (COG0508; EC 2.3.1.12): CWOE_RS03350 (WP_012932159.1, 427 aa), CWOE_RS03720 (WP_012932231.1, 399 aa), CWOE_RS03820 (WP_041730078.1, 440 aa), CWOE_RS05210 (WP_012932526.1, 1425 aa), CWOE_RS09690 (WP_012933422.1, 381 aa), CWOE_RS10935 (WP_012933669.1, 376 aa), CWOE_RS13720 (WP_012934221.1, 312 aa), CWOE_RS13835 (WP_012934244.1, 419 aa), CWOE_RS20460 (WP_012935544.1, 240 aa), CWOE_RS20465 (WP_012935545.1, 80 aa), CWOE_RS21655 (WP_012935781.1, 236 aa), CWOE_RS21660 (WP_012935782.1, 81 aa), CWOE_RS22065 (WP_012935862.1, 402 aa), CWOE_RS22085 (WP_049793368.1, 415 aa), CWOE_RS25480 (WP_012936539.1, 448 aa), CWOE_RS31845 (WP_081425242.1, 48 aa), CWOE_RS32335 (WP_236262193.1, 50 aa)
  N(6)-[(R)-dihydrolipoyl]-L-lysyl-[protein] + acetyl-CoA = N(6)-[(R)-S(8)-acetyldihydrolipoyl]-L-lysyl-[protein] + CoA
- PorA, Pyruvate:ferredoxin oxidoreductase or related 2-oxoacid:ferredoxin oxidoreductase, alpha subunit (COG0674; EC 1.2.7.1): CWOE_RS23675 (WP_012936176.1, 614 aa)
  2 oxidized [2Fe-2S]-[ferredoxin] + pyruvate + CoA = 2 reduced [2Fe-2S]-[ferredoxin] + acetyl-CoA + CO2 + H(+)
- PorB, Pyruvate:ferredoxin oxidoreductase or related 2-oxoacid:ferredoxin oxidoreductase, beta subunit (COG1013; EC 1.2.7.1): CWOE_RS23670 (WP_012936175.1, 350 aa)
  2 oxidized [2Fe-2S]-[ferredoxin] + pyruvate + CoA = 2 reduced [2Fe-2S]-[ferredoxin] + acetyl-CoA + CO2 + H(+)
- PorG, Pyruvate:ferredoxin oxidoreductase or related 2-oxoacid:ferredoxin oxidoreductase, gamma subunit (COG1014; EC 1.2.7.1): CWOE_RS10710 (WP_012933624.1, 558 aa), CWOE_RS23675 (WP_012936176.1, 614 aa), CWOE_RS28180 (WP_012937066.1, 1174 aa)
  2 oxidized [2Fe-2S]-[ferredoxin] + pyruvate + CoA = 2 reduced [2Fe-2S]-[ferredoxin] + acetyl-CoA + CO2 + H(+)
- AcoA, TPP-dependent pyruvate or acetoin dehydrogenase subunit alpha (COG1071; EC 1.2.4.1): CWOE_RS02840 (WP_081425584.1, 650 aa), CWOE_RS03730 (WP_012932233.1, 362 aa), CWOE_RS05170 (WP_012932519.1, 329 aa), CWOE_RS09680 (WP_012933420.1, 333 aa), CWOE_RS10925 (WP_012933667.1, 356 aa), CWOE_RS13825 (WP_012934242.1, 317 aa), CWOE_RS19710 (WP_012935401.1, 327 aa), CWOE_RS20475 (WP_012935547.1, 339 aa), CWOE_RS20485 (WP_012935549.1, 326 aa), CWOE_RS21670 (WP_012935784.1, 320 aa), CWOE_RS22075 (WP_012935864.1, 330 aa), CWOE_RS22095 (WP_012935868.1, 337 aa), CWOE_RS25445 (WP_236262157.1, 316 aa), CWOE_RS25485 (WP_012936540.1, 329 aa), CWOE_RS26180 (WP_160165566.1, 335 aa), CWOE_RS30685 (WP_012934217.1, 518 aa)
  N(6)-[(R)-lipoyl]-L-lysyl-[protein] + pyruvate + H(+) = N(6)-[(R)-S(8)-acetyldihydrolipoyl]-L-lysyl-[protein] + CO2
- AceE, Pyruvate dehydrogenase complex, dehydrogenase (E1) component (COG2609; EC 1.2.4.1): CWOE_RS03345 (WP_012932158.1, 780 aa)
  N(6)-[(R)-lipoyl]-L-lysyl-[protein] + pyruvate + H(+) = N(6)-[(R)-S(8)-acetyldihydrolipoyl]-L-lysyl-[protein] + CO2
Not found in this genome: PorD (COG1144), PflD (COG1882), PDC1 (COG3961)
